AGORA2 Citrobacter amalonaticus YG6: Glycine, serine, alanine, and threonine metabolism
Organism: Citrobacter amalonaticus YG6
22 reactions and 24 genes.

- L-aspartate + ATP => 4-Phospho-L-aspartate + ADP in the cytosol. aspartate kinase, irreversible, encoded by Citrobacter_amalonaticus_YG6__.RAST.CDS.4803 or Citrobacter_amalonaticus_YG6__.RAST.CDS.3783 or Citrobacter_amalonaticus_YG6__.RAST.CDS.3460.
- L-Aspartate 4-semialdehyde + Nicotinamide adenine dinucleotide phosphate + hydrogenphosphate <=> 4-Phospho-L-aspartate + proton + Nicotinamide adenine dinucleotide phosphate - reduced in the cytosol. aspartate-semialdehyde dehydrogenase (EC 1.2.1.11), encoded by Citrobacter_amalonaticus_YG6__.RAST.CDS.838.
- Choline sulfate + Water => Choline + proton + sulfate in the cytosol. Choline sulfate sulfohydrolase (EC 3.1.6.6), encoded by Citrobacter_amalonaticus_YG6__.RAST.CDS.2659 or Citrobacter_amalonaticus_YG6__.RAST.CDS.1210.
- Choline + Nicotinamide adenine dinucleotide => betaine aldehyde + proton + Nicotinamide adenine dinucleotide - reduced in the cytosol. choline dehydrogenase (EC 1.1.1.-, 1.1.1.1), encoded by Citrobacter_amalonaticus_YG6__.RAST.CDS.1971.
- betaine aldehyde + Water + Nicotinamide adenine dinucleotide => glycine betaine + 2 proton + Nicotinamide adenine dinucleotide - reduced in the cytosol. betaine-aldehyde dehydrogenase (EC 1.2.1.8), encoded by Citrobacter_amalonaticus_YG6__.RAST.CDS.1972.
- betaine aldehyde + Water + Nicotinamide adenine dinucleotide phosphate => glycine betaine + 2 proton + Nicotinamide adenine dinucleotide phosphate - reduced in the cytosol. betaine-aldehyde dehydrogenase (EC 1.2.1.8), encoded by Citrobacter_amalonaticus_YG6__.RAST.CDS.1972.
- L-homoserine + Nicotinamide adenine dinucleotide <=> L-Aspartate 4-semialdehyde + proton + Nicotinamide adenine dinucleotide - reduced in the cytosol. homoserine dehydrogenase (NADH) (EC 1.1.1.3), encoded by Citrobacter_amalonaticus_YG6__.RAST.CDS.3460 or Citrobacter_amalonaticus_YG6__.RAST.CDS.3783.
- L-homoserine + Nicotinamide adenine dinucleotide phosphate <=> L-Aspartate 4-semialdehyde + proton + Nicotinamide adenine dinucleotide phosphate - reduced in the cytosol. homoserine dehydrogenase (NADPH) (EC 1.1.1.3), encoded by Citrobacter_amalonaticus_YG6__.RAST.CDS.3783 or Citrobacter_amalonaticus_YG6__.RAST.CDS.3460.
- ATP + L-homoserine => ADP + proton + O-phosphonato-L-homoserine(2-) in the cytosol. homoserine kinase (EC 2.7.1.39), encoded by Citrobacter_amalonaticus_YG6__.RAST.CDS.3461.
- Water + O-phosphonato-L-homoserine(2-) => hydrogenphosphate + L-threonine in the cytosol. Threonine Synthase (EC 4.2.3.1), encoded by Citrobacter_amalonaticus_YG6__.RAST.CDS.3462.
- L-threonine => Acetaldehyde + Glycine in the cytosol. Threonine aldolase, encoded by Citrobacter_amalonaticus_YG6__.RAST.CDS.2274.
- Glycine + proton + Lipoylprotein => S-Aminomethyldihydrolipoylprotein + Carbon dioxide in the cytosol. glycine-cleavage complex (EC 1.4.4.2), encoded by Citrobacter_amalonaticus_YG6__.RAST.CDS.1134.
- S-Aminomethyldihydrolipoylprotein + 5,6,7,8-Tetrahydrofolate => Dihydrolipolprotein + 5,10-Methylenetetrahydrofolate + Ammonium in the cytosol. glycine cleavage complex (EC 2.1.2.10), encoded by Citrobacter_amalonaticus_YG6__.RAST.CDS.1133 and Citrobacter_amalonaticus_YG6__.RAST.CDS.1132.
- Dihydrolipolprotein + Nicotinamide adenine dinucleotide => proton + Lipoylprotein + Nicotinamide adenine dinucleotide - reduced in the cytosol. glycine-cleavage complex (EC 1.8.1.4), encoded by Citrobacter_amalonaticus_YG6__.RAST.CDS.2673 or (Citrobacter_amalonaticus_YG6__.RAST.CDS.1133 and Citrobacter_amalonaticus_YG6__.RAST.CDS.1134) or (Citrobacter_amalonaticus_YG6__.RAST.CDS.1133 and unknown genes.
- L-serine + 5,6,7,8-Tetrahydrofolate <=> Glycine + Water + 5,10-Methylenetetrahydrofolate in the cytosol. Glycine Hydroxymethyltransferase, Reversible (EC 2.1.2.1), encoded by Citrobacter_amalonaticus_YG6__.RAST.CDS.3931.
- Acetyl-CoA + Glycine => L-2-amino-3-oxobutanoic acid + Coenzyme A in the cytosol. glycine C-acetyltransferase irreversible, encoded by Citrobacter_amalonaticus_YG6__.RAST.CDS.666.
- Nicotinamide adenine dinucleotide + L-threonine => L-2-amino-3-oxobutanoic acid + proton + Nicotinamide adenine dinucleotide - reduced in the cytosol. L-threonine dehydrogenase (EC 1.1.1.103), encoded by Citrobacter_amalonaticus_YG6__.RAST.CDS.667.
- L-threonine => 2-Oxobutanoate + Ammonium in the cytosol. L-Threonine Deaminase (EC 4.3.1.19), encoded by Citrobacter_amalonaticus_YG6__.RAST.CDS.140 or Citrobacter_amalonaticus_YG6__.RAST.CDS.1556.
- 3-Phospho-D-glycerate + Nicotinamide adenine dinucleotide <=> 3-phosphonatooxypyruvate(3-) + proton + Nicotinamide adenine dinucleotide - reduced in the cytosol. 3-Phospho-D-glycerateNAD+ 2-oxidoreductase (EC 1.1.1.95), encoded by Citrobacter_amalonaticus_YG6__.RAST.CDS.1125.
- 3-phosphonatooxypyruvate(3-) + L-glutamate => 2-Oxoglutarate + O-Phospho-L-serine in the cytosol. Phosphoserine Transaminase (EC 2.6.1.52), encoded by Citrobacter_amalonaticus_YG6__.RAST.CDS.2310.
- Water + O-Phospho-L-serine => hydrogenphosphate + L-serine in the cytosol. Phosphoserine Phosphatase (L-Serine) (EC 3.1.3.3), encoded by Citrobacter_amalonaticus_YG6__.RAST.CDS.1118.
- D-serine => Ammonium + Pyruvate in the cytosol. d_Serine deaminase (EC 4.3.1.18), encoded by Citrobacter_amalonaticus_YG6__.RAST.CDS.479.